Organism: Punica granatum
Source: MapMan bin assignment (PLAZA 5.0)

Genes assigned to this bin (1):
- PGR031G2768

MapMan bin: Protein biosynthesis > aminoacyl-tRNA synthetase activities > glutamyl-tRNA-dependent amidotransferase complex > component GatB
Identifier: 17.2.8.2
Parent bin: Protein biosynthesis > aminoacyl-tRNA synthetase activities > glutamyl-tRNA-dependent amidotransferase complex
